Pathway: alpha-Linolenic acid metabolism - Saccharolobus sp. A20
KEGG pathway sula00592
Organism: Saccharolobus sp. A20 (Prokaryotes > Archaea > Thermoproteota > Saccharolobus)
Derived from the reference map by orthology, which does not show that the pathway is active here.
Class: Metabolism > Lipid metabolism

## Reactions
3-Oxo-OPC8-CoA => OPC6-CoA. OPC6-CoA + Acetyl-CoA <=> CoA + 3-Oxo-OPC8-CoA (R07891, EC 2.3.1.16). Catalysed by acetyl-CoA acyltransferase: BFU36_06665.
3-Oxo-OPC6-CoA => OPC4-CoA. OPC4-CoA + Acetyl-CoA <=> CoA + 3-Oxo-OPC6-CoA (R07895, EC 2.3.1.16). Catalysed by acetyl-CoA acyltransferase: BFU36_06665.
3-Oxo-OPC4-CoA => (+)-7-Isojasmonic acid CoA. (+)-7-Isojasmonic acid CoA + Acetyl-CoA <=> CoA + 3-Oxo-OPC4-CoA (R07899, EC 2.3.1.16). Catalysed by acetyl-CoA acyltransferase: BFU36_06665.
